KBase model GCF_000017165.1: genome-scale metabolic model of Methanococcus vannielii SB

The model has 663 reactions, 712 metabolites and 337 genes. Metabolites by compartment: cytosol 675, extracellular space 37.
The model file names no subsystems; reactions are grouped by the subsystem or pathway that their identifiers have in BiGG, VMH, KEGG or MetaCyc, so a group may be only a fragment of its pathway.

Subsystems (reactions, genes):
- Reactions with no subsystem: 147, 63
- Exchange and demand reactions: 40, 0
- Pyrimidine metabolism: 28, 22
- Porphyrin and chlorophyll metabolism: 28, 15
- Purine metabolism: 25, 19
- Transport: 22, 18
- Glycerophospholipid metabolism: 19, 2
- Phenylalanine, tyrosine and tryptophan biosynthesis: 18, 15
- Lipopolysaccharide biosynthesis: 18, 0
- Glycolysis / Gluconeogenesis: 14, 17
- Cysteine and methionine metabolism: 13, 11
- Glycine, serine and threonine metabolism: 13, 11
- Pantothenate and CoA biosynthesis: 12, 7
- Arginine and proline metabolism: 11, 7
- Methane metabolism: 11, 23
- Ubiquinone and other terpenoid-quinone biosynthesis: 11, 2
- Histidine metabolism: 10, 9
- Terpenoid backbone biosynthesis: 10, 3
- Nicotinate and nicotinamide metabolism: 10, 6
- Folate biosynthesis: 10, 2
- Lipopolysaccharide Biosynthesis / Recycling: 10, 0
- Riboflavin metabolism: 9, 4
- Alanine, aspartate and glutamate metabolism: 9, 10
- Valine, leucine and isoleucine biosynthesis: 8, 6
- Amino sugar and nucleotide sugar metabolism: 8, 4
- Transport, Inner Membrane: 7, 9
- Lysine biosynthesis: 7, 3
- Fatty acid biosynthesis: 7, 1
- Cofactor and Prosthetic Group Biosynthesis: 6, 3
- Thiamine metabolism: 6, 4
- Inorganic Ion Transport and Metabolism: 6, 10
- Peptidoglycan biosynthesis: 6, 3
- Pentose phosphate pathway: 6, 7
- Citrate cycle (TCA cycle): 4, 5
- Pyruvate metabolism: 4, 1
- Biotin metabolism: 4, 4
- Streptomycin biosynthesis: 4, 0
- Transport, extracellular: 3, 2
- Glyoxylate and dicarboxylate metabolism: 3, 5
- Valine, leucine and isoleucine degradation: 3, 2
- Vitamin B6 metabolism: 3, 3
- Fatty Acid Degradation: 3, 0
- D-Glutamine and D-glutamate metabolism: 3, 0
- One carbon pool by folate: 3, 0
- Phenylalanine metabolism: 2, 3
- Fructose and mannose metabolism: 2, 3
- superpathway of chorismate metabolism: 2, 1
- Lysine degradation: 2, 2
- Nitrogen metabolism: 2, 5
- Citric Acid Cycle: 2, 2
- Glutathione metabolism: 2, 2
- adenosylcobalamin biosynthesis II (aerobic): 2, 1
- D-Alanine metabolism: 2, 1
- long-chain fatty acid activation: 2, 1
- Cell Envelope Biosynthesis: 2, 0
- Lipid A-core biosynthesis (E. coli K-12): 2, 0
- Fatty Acid Metabolism: 2, 0
- Oxidative Phosphorylation: 1, 2
- (aminomethyl)phosphonate degradation: 1, 1
- Cysteine Metabolism: 1, 1
- Transport, Vacuolar: 1, 0
- Purine and Pyrimidine Biosynthesis: 1, 2
- Peptidoglycan Metabolism: 1, 1
- Synthesis and degradation of ketone bodies: 1, 1
- Pentose and glucuronate interconversions: 1, 1
- Galactose metabolism: 1, 1
- Butanoate metabolism: 1, 1
- aerobic respiration I (cytochrome c): 1, 2
- Selenocompound metabolism: 1, 1
- Carbon fixation in photosynthetic organisms: 1, 2
- Central Metabolism: 1, 6
- Carbon fixation pathways in prokaryotes: 1, 2
- Glycerolipid metabolism: 1, 1
- Channel-type facilitator: 1, 2
- arsenic detoxification (mammals): 1, 1
- superpathway of histidine, purine, and pyrimidine biosynthesis: 1, 2
- Transport, Outer Membrane Porin: 1, 2
- superpathway of purine nucleotides de novo biosynthesis II: 1, 1
- Fatty acid activation: 1, 1
- Benzoate degradation: 1, 1
- Pyridoxine Metabolism: 1, 0
- superpathway of phospholipid biosynthesis I (bacteria): 1, 0
- Fatty acid synthesis: 1, 0
- L-lysine biosynthesis I: 1, 0
- Toluene degradation: 1, 0
- Nucleotide Metabolism: 1, 0
- L-isoleucine degradation I: 1, 0
- Valine, leucine, and isoleucine metabolism: 1, 0
- superpathway of (Kdo)2-lipid A biosynthesis: 1, 0
- L-leucine degradation I: 1, 0
- beta-Alanine metabolism: 1, 0
- Teichoic acid biosynthesis: 1, 0

Biomass reaction GramNegativeBiomass auto biomass: 35.5403 H2O + 40.1102 ATP + 0.00309647 NAD + 0.00309647 NADP + 0.00309647 CoA + 0.00309647 FAD + 0.00309647 Pyridoxal phosphate + 0.00309647 S-Adenosyl-L-methionine + 0.219088 L-Glutamate + 0.00309647 Heme + 0.00309647 Mn2+ + 0.50987 Glycine + 0.00309647 Zn2+ + 0.427934 L-Alanine + 0.135407 GTP + 0.285438 L-Lysine + 0.200831 L-Aspartate + 0.00309647 GSH + 0.00309647 Sulfate + 0.246697 L-Arginine + 0.0841036 CTP + 0.219088 L-Glutamine + 0.179456 L-Serine + 0.00309647 TPP + 0.00309647 Cu2+ + 0.127801 L-Methionine + 0.0908319 UTP + 0.00309647 Ca2+ + 0.0472019 L-Tryptophan + 0.154519 L-Phenylalanine + 0.120677 L-Tyrosine + 0.0761465 L-Cysteine + 0.00309647 Tetrahydrofolate + 0.00309647 Cl- + 0.375389 L-Leucine + 0.0220167 dATP + 0.00309647 Putrescine + 0.0792636 L-Histidine + 0.184355 L-Proline + 0.200831 L-Asparagine + 0.00309647 Co2+ + 0.352233 L-Valine + 0.211073 L-Threonine + 0.00309647 Calomide + 0.00309647 10-Formyltetrahydrofolate + 0.00309647 K+ + 0.00309647 Riboflavin + 0.0100309 dGTP + 0.00309647 Mg + 0.00309647 Spermidine + 0.241799 L-Isoleucine + 0.00309647 5-Methyltetrahydrofolate + 0.0100309 dCTP + 0.0220167 TTP + 0.00309647 Siroheme + 0.0250106 Bactoprenyl diphosphate + 0.00309647 Fe2+ + 0.00309647 fe3 + 0.00309647 ACP + 0.00309647 2-Demethylmenaquinone 8 + 0.0250106 core oligosaccharide lipid A + 0.00309647 Menaquinone 8 + 0.010648 phosphatidylethanolamine dioctadecanoyl + 0.010648 Phosphatidylglycerol dioctadecanoyl + 0.00309647 Ubiquinone-8 + 0.0250106 Peptidoglycan polymer (n subunits) + 0.010648 Diisoheptadecanoylphosphatidylethanolamine + 0.010648 Dianteisoheptadecanoylphosphatidylethanolamine + 0.010648 Diisoheptadecanoylphosphatidylglycerol + 0.010648 Dianteisoheptadecanoylphosphatidylglycerol + 0.010648 Stearoylcardiolipin (B. subtilis) + 0.010648 Isoheptadecanoylcardiolipin (B. subtilis) + 0.010648 Anteisoheptadecanoylcardiolipin (B. subtilis) + Protein biosynthesis + DNA replication + RNA transcription => 40 ADP + 39.9969 Phosphate + 0.484613 PPi + 40 H+ + 0.00309647 Dimethylbenzimidazole + 0.00309647 Cobinamide + Biomass + 0.00309647 apo-ACP + 0.0250106 Peptidoglycan polymer (n-1 subunits)